Organism: Daucus carota subsp. Sativus
Source: CarrotCyc enzyme list, placed on PMN pathways by enzyme name (computationally predicted pathway/genome database)

Steps:
1. L-threonine => (Z)-2-aminobutenoate + H2O
   enzyme: threonine deaminase, encoded by DCAR_017643, DCAR_020796
2. (Z)-2-aminobutenoate => 2-iminobutanoate (spontaneous)
3. 2-iminobutanoate + H2O => 2-oxobutanoate + ammonium (EC 3.5.99.10; spontaneous)
   follows step 1
4. H+ + pyruvate + 2-oxobutanoate => (S)-2-aceto-2-hydroxybutanoate + CO2 (EC 2.2.1.6)
   no enzyme is linked to this step in the database
   follows step 1
5. H+ + (S)-2-aceto-2-hydroxybutanoate + NADPH => (R)-2,3-dihydroxy-3-methylpentanoate + NADP+ (EC 1.1.1.86)
   no enzyme is linked to this step in the database
6. (R)-2,3-dihydroxy-3-methylpentanoate => (3S)-3-methyl-2-oxopentanoate + H2O (EC 4.2.1.9)
   no enzyme is linked to this step in the database
7. L-glutamate + (3S)-3-methyl-2-oxopentanoate => L-isoleucine + 2-oxoglutarate (EC 2.6.1.42)
   no enzyme is linked to this step in the database

Genes (2): DCAR_017643, DCAR_020796

The pathway described above is: L-isoleucine biosynthesis I (from threonine)

Identifier: ILEUSYN-PWY
Pathway class: L-isoleucine Biosynthesis
Part of: superpathway of branched chain amino acid biosynthesis; superpathway of L-isoleucine biosynthesis I; superpathway of isoleucine and valine biosynthesis
Linked pathways: L-threonine -> L-threonine biosynthesis
Evidence in the reference record: experimental

Summary (from the reference record of this pathway):
All three branched-chain amino acids, leucine, isoleucine and valine, are essential amino acids, which human and animals must obtain from their diet. The biosynthesis pathways in plants are largely inferred from microbial pathways. Valine and leucine are both derived from pyruvate. Their biosynthesis shares the same initial steps. On the other hand, isoleucine is derived from threonine. However, the isoleucine biosynthesis pathway is almost parallel to valine biosynthesis, except for its first step which involves a threonine deaminase. These two pathways share four common enzymes, each enzyme has dual substrate specificity. Many steps in the branched-chain amino acid biosynthesis pathways are commercially significant targets for herbicides. They include threonine deaminase, acetolactate synthase, and ketol-acid reductoisomerase. This pathway occurs in plastids.
